Guanine degradation in Rummeliibacillus stabekisii

Class: Purine metabolism. Proteins placed by automatic annotation (unreviewed entries).

Sub-pathway: xanthine from guanine
Step 1 of 1: guanine deaminase (EC 3.5.4.3). Genes: ATY39_14705 (A0A143HGD7)
  guanine + H2O + H(+) = xanthine + NH4(+) [RHEA:14665]
